MapMan bin: Lipid metabolism > glycerolipid biosynthesis > phosphatidate > endoplasmic reticulum phosphatidate biosynthesis
Species: Eragrostis curvula
Database: MapMan bin assignment (PLAZA 5.0)
Identifier: 5.2.1.2
Parent bin: Lipid metabolism > glycerolipid biosynthesis > phosphatidate
Child terms with annotated genes: Lipid metabolism > glycerolipid biosynthesis > phosphatidate > endoplasmic reticulum phosphatidate biosynthesis > NAD-dependent glycerol-3-phosphate dehydrogenase (4); Lipid metabolism > glycerolipid biosynthesis > phosphatidate > endoplasmic reticulum phosphatidate biosynthesis > glycerol-3-phosphate acyltransferase (GPAT4-8) (6); Lipid metabolism > glycerolipid biosynthesis > phosphatidate > endoplasmic reticulum phosphatidate biosynthesis > glycerol-3-phosphate acyltransferase (GPAT9) (2); Lipid metabolism > glycerolipid biosynthesis > phosphatidate > endoplasmic reticulum phosphatidate biosynthesis > lysophosphatidate acyltransferase (LPAT) (3)

Lipid metabolism > glycerolipid biosynthesis > phosphatidate > endoplasmic reticulum phosphatidate biosynthesis > NAD-dependent glycerol-3-phosphate dehydrogenase (4):
EJB05_16610 EJB05_16549 EJB05_16645 EJB05_36201

Lipid metabolism > glycerolipid biosynthesis > phosphatidate > endoplasmic reticulum phosphatidate biosynthesis > glycerol-3-phosphate acyltransferase (GPAT4-8) (6):
EJB05_04643, EJB05_04654, EJB05_07910, EJB05_18394, EJB05_22708, EJB05_25494

Lipid metabolism > glycerolipid biosynthesis > phosphatidate > endoplasmic reticulum phosphatidate biosynthesis > glycerol-3-phosphate acyltransferase (GPAT9) (2):
EJB05_12174, EJB05_11998

Lipid metabolism > glycerolipid biosynthesis > phosphatidate > endoplasmic reticulum phosphatidate biosynthesis > lysophosphatidate acyltransferase (LPAT) (3):
EJB05_01367, EJB05_26446, EJB05_36255
